# Smg8
Organism: Rattus norvegicus (translated from human by orthology)
Evidence: text mining, prediction, high-throughput screens or automatic expansion of pathway diagrams; not curated as such by hand
Identifier: D3ZQ80

Text-mined or predicted regulation:
1. Transcription factors without a cited paper, each regulates transcription of Smg8: A6IQQ6, Zzz3 [ReMap, DoRothEA confidence D]; A6JL60 [ENCODE-proximal]; Ets1, Foxa1, Hnf4a [PAZAR, DoRothEA confidence D]